# Protein homeostasis > ubiquitin-proteasome system > 26S proteasome > 19S regulatory particle > non-ATPase components > regulatory component RPN6

Organism: Allium sativum
Source: MapMan bin assignment (PLAZA 5.0)

Genes assigned to this bin (2):
- Asa0G01679
- Asa6G00588

Identifier: 19.2.5.2.2.5
Parent bin: Protein homeostasis > ubiquitin-proteasome system > 26S proteasome > 19S regulatory particle > non-ATPase components
